Organism: Miscanthus sinensis
Source: MapMan bin assignment (PLAZA 5.0)

CAK kinase module (7):
Misin18G081500, Misin17G130200, Misin01G077700, Misin07G239400, Misin16G130000, Misin02G077400, Misin13G176000

Core module (17):
Misin16G123400, Misin07G024200, Misin07G169500, Misin16G010300, Misin06G227700, Misin12G277200, Misin12G144200, Misin16G009900, Misin11G264200, Misin16G055400, Misin17G051500, Misin13G024500, Misin08G022000, Misin17G118800, Misin05G209200, Misin11G137600, Misin17G015300

MapMan bin: DNA damage response > nucleotide excision repair (NER) > multi-functional TFIIh complex
Identifier: 14.6.3
Parent bin: DNA damage response > nucleotide excision repair (NER)
Child terms with annotated genes: DNA damage response > nucleotide excision repair (NER) > multi-functional TFIIh complex > CAK kinase module (7); DNA damage response > nucleotide excision repair (NER) > multi-functional TFIIh complex > core module (17)
